Vesicle trafficking > endocytic trafficking > ESCRT-mediated sorting > VPS4-VTA1 ESCRT-disassembly complex > regulatory component VTA1
Oryza brachyantha, MapMan bin assignment (PLAZA 5.0)

Identifier: 22.4.1.4.2
Parent bin: Vesicle trafficking > endocytic trafficking > ESCRT-mediated sorting > VPS4-VTA1 ESCRT-disassembly complex

Genes assigned to this bin (1):
- LOC102700247 (protein HOMOLOG OF MAMMALIAN LYST-INTERACTING PROTEIN 5)
